L-isoleucine biosynthesis in Cupriavidus pauculus

Class: Amino-acid biosynthesis. Proteins placed by automatic annotation (unreviewed entries).

Sub-pathway: 2-oxobutanoate from L-threonine
Step 1 of 1: threonine ammonia-lyase (EC 4.3.1.19). Genes: ilvA (CYJ10_23035, A0A2N5C828), ilvA (CYJ10_02885, A0A2N5CJ55), ilvA (EHF44_03620, A0A3G8GWF1), ilvA (FOB72_12720, A0A5P2H468)
  L-threonine = 2-oxobutanoate + NH4(+) [RHEA:22108]

Sub-pathway: L-isoleucine from 2-oxobutanoate
Step 1 of 4: acetolactate synthase (EC 2.2.1.6). Genes: CYJ10_20360 (A0A2N5C8W8), ilvB (CYJ10_20365, A0A2N5C8X4), ilvB (CYJ10_13420, A0A2N5CCQ0), EHF44_17825 (A0A3G8H485), ilvB (EHF44_26250, A0A3G8HB80), FOB72_09955 (A0A5P2H4A0), ilvB (FOB72_18945, A0A5P2H868)
  2 pyruvate + H(+) = (2S)-2-acetolactate + CO2 [RHEA:25249]
Step 2 of 4: ketol-acid reductoisomerase (NADP(+)) (EC 1.1.1.86); ketol-acid reductoisomerase [NAD(P)(+)] (EC 1.1.1.383). Genes: ilvC (CYJ10_20355, A0A2N5C8X6), ilvC (EHF44_17815, A0A3G8H3Q6), ilvC (FOB72_09945, A0A5P2H499)
  (2R)-2,3-dihydroxy-3-methylbutanoate + NADP(+) = (2S)-2-acetolactate + NADPH + H(+) [RHEA:22068]
  (2R,3R)-2,3-dihydroxy-3-methylpentanoate + NADP(+) = (S)-2-ethyl-2-hydroxy-3-oxobutanoate + NADPH + H(+) [RHEA:13493]
Step 3 of 4: dihydroxy-acid dehydratase (EC 4.2.1.9). Genes: ilvD (CYJ10_07295, A0A2N5CH03), ilvD (EHF44_08900, A0A3G8GZG4), ilvD (EHF44_24130, A0A3G8H7C9), ilvD (FOB72_01195, A0A5P2GZ11)
  (2R)-2,3-dihydroxy-3-methylbutanoate = 3-methyl-2-oxobutanoate + H2O [RHEA:24809]
  (2R,3R)-2,3-dihydroxy-3-methylpentanoate = (S)-3-methyl-2-oxopentanoate + H2O [RHEA:27694]
Step 3 of 4: dihydroxy-acid dehydratase (EC 4.2.1.9). Genes: ilvD (CYJ10_09245, A0A2N5CEP5), ilvD (FOB72_12855, A0A5P2H5S0)
  (2R,3R)-2,3-dihydroxy-3-methylpentanoate = (S)-3-methyl-2-oxopentanoate + H2O [RHEA:27694]
  (2R)-2,3-dihydroxy-3-methylbutanoate = 3-methyl-2-oxobutanoate + H2O [RHEA:24809]
Step 4 of 4: branched-chain-amino-acid transaminase (EC 2.6.1.42). Genes: ilvE (EHF44_02960, A0A3G8GW85)
  L-leucine + 2-oxoglutarate = 4-methyl-2-oxopentanoate + L-glutamate [RHEA:18321]
  L-isoleucine + 2-oxoglutarate = (S)-3-methyl-2-oxopentanoate + L-glutamate [RHEA:24801]
  L-valine + 2-oxoglutarate = 3-methyl-2-oxobutanoate + L-glutamate [RHEA:24813]
Step 4 of 4: branched-chain-amino-acid transaminase (EC 2.6.1.42). Genes: ilvE (FOB72_12045, A0A5P2H5B4)
  L-leucine + 2-oxoglutarate = 4-methyl-2-oxopentanoate + L-glutamate [RHEA:18321]
  L-valine + 2-oxoglutarate = 3-methyl-2-oxobutanoate + L-glutamate [RHEA:24813]
  L-isoleucine + 2-oxoglutarate = (S)-3-methyl-2-oxopentanoate + L-glutamate [RHEA:24801]
Step 4 of 4: branched-chain-amino-acid transaminase (EC 2.6.1.42). Genes: CYJ10_12640 (A0A2N5CE18)
  L-valine + 2-oxoglutarate = 3-methyl-2-oxobutanoate + L-glutamate [RHEA:24813]
  L-leucine + 2-oxoglutarate = 4-methyl-2-oxopentanoate + L-glutamate [RHEA:18321]
  L-isoleucine + 2-oxoglutarate = (S)-3-methyl-2-oxopentanoate + L-glutamate [RHEA:24801]

Not placed at a step:
Other members. Genes: ilvN (EHF44_17820, A0A3G8H3Y1), ilvN (FOB72_09950, A0A5P2H3S3)
